Organism: Thermobifida cellulosilytica TB100. Proteins placed by automatic annotation (unreviewed entries).

Sub-pathway: 2-oxobutanoate from pyruvate
Step 1 of 3: (R)-citramalate synthase (EC 2.3.3.21). Genes: AC529_08140 (A0A147KIT7)
  pyruvate + acetyl-CoA + H2O = (3R)-citramalate + CoA + H(+) [RHEA:19045]

Sub-pathway: L-isoleucine from 2-oxobutanoate
Step 1 of 4: acetolactate synthase (EC 2.2.1.6). Genes: AC529_08170 (A0A147KIS6), AC529_08165 (A0A147KIX1)
  2 pyruvate + H(+) = (2S)-2-acetolactate + CO2 [RHEA:25249]
Step 2 of 4: ketol-acid reductoisomerase (NADP(+)) (EC 1.1.1.86); ketol-acid reductoisomerase [NAD(P)(+)] (EC 1.1.1.383). Genes: ilvC (AC529_08160, A0A147KIU0)
  (2R)-2,3-dihydroxy-3-methylbutanoate + NADP(+) = (2S)-2-acetolactate + NADPH + H(+) [RHEA:22068]
  (2R,3R)-2,3-dihydroxy-3-methylpentanoate + NADP(+) = (S)-2-ethyl-2-hydroxy-3-oxobutanoate + NADPH + H(+) [RHEA:13493]
Step 3 of 4: dihydroxy-acid dehydratase (EC 4.2.1.9). Genes: ilvD (AC529_10815, A0A147KHC8)
  (2R)-2,3-dihydroxy-3-methylbutanoate = 3-methyl-2-oxobutanoate + H2O [RHEA:24809]
  (2R,3R)-2,3-dihydroxy-3-methylpentanoate = (S)-3-methyl-2-oxopentanoate + H2O [RHEA:27694]
Step 4 of 4: branched-chain-amino-acid transaminase (EC 2.6.1.42). Genes: AC529_08145 (A0A147KIT4)
  L-leucine + 2-oxoglutarate = 4-methyl-2-oxopentanoate + L-glutamate [RHEA:18321]
  L-isoleucine + 2-oxoglutarate = (S)-3-methyl-2-oxopentanoate + L-glutamate [RHEA:24801]
  L-valine + 2-oxoglutarate = 3-methyl-2-oxobutanoate + L-glutamate [RHEA:24813]

Pathway: L-isoleucine biosynthesis (amino-acid biosynthesis) in Thermobifida cellulosilytica TB100.
